Pathway: Dioxin degradation - Nocardiopsis changdeensis
KEGG pathway ncg00621
Organism: Nocardiopsis changdeensis (Prokaryotes > Bacteria > Actinomycetota > Nocardiopsis)
The steps and any description are KEGG's general ones. This genome's genes are matched to them by orthology.
Only part of this genome's gene assignments is listed here.
Class: Metabolism > Xenobiotics biodegradation and metabolism

Reactions
* 2-Hydroxy-2,4-pentadienoate => 4-Hydroxy-2-oxopentanoate. 2-Hydroxy-2,4-pentadienoate + H2O <=> 4-Hydroxy-2-oxopentanoate (R02601, EC 4.2.1.80). Catalysed by 2-keto-4-pentenoate hydratase: KGD84_13120.
* 2-Hydroxymuconate <=> gamma-Oxalocrotonate (R03966, EC 5.3.2.6). Catalysed by 4-oxalocrotonate tautomerase: KGD84_19785.
